MapMan bin: Coenzyme metabolism > iron-sulfur cluster assembly machinery > mitochondrial ISC system > transfer phase > IscA1-IscA2 scaffold heterodimer > component IscA1
Species: Chenopodium quinoa
Database: MapMan bin assignment (MapMan store resource 546)
Identifier: 7.11.2.2.1.1
Parent bin: Coenzyme metabolism > iron-sulfur cluster assembly machinery > mitochondrial ISC system > transfer phase > IscA1-IscA2 scaffold heterodimer

Genes assigned to this bin (2):
- aur62013762-ra
- aur62023392-ra
